# Protein processing in endoplasmic reticulum - Acetobacterium wieringae
KEGG pathway awi04141
Organism: Acetobacterium wieringae (Prokaryotes > Bacteria > Clostridia > Acetobacterium)
Derived from the reference map by orthology, which does not show that the pathway is active here.
Only part of this genome's gene assignments is listed here.
Class: Genetic Information Processing > Folding, sorting and degradation

Genes
htpG (CHL1_002002): molecular chaperone HtpG [K04079]
